Cofactor and Prosthetic Group Biosynthesis in Phycicoccus cremeus CGMCC 1 6963
Subsystem of EMBL GEMs Phycicoccus cremeus CGMCC 1 6963, a genome-scale metabolic model of Phycicoccus cremeus CGMCC 1 6963. It holds 120 reactions and 101 genes.
The model file names no subsystems; reactions are grouped by the subsystem or pathway that their identifiers have in BiGG, VMH, KEGG or MetaCyc, so a group may be only a fragment of its pathway.

1. 4-amino-4-deoxychorismate synthase, EC 2.6.1.85
   Chorismate + L-Glutamine -> 4-amino-4-deoxychorismate + L-Glutamate  (cytosol)
   Genes: WP_091757435.1 or (WP_091757435.1 and WP_091762360.1)

2. 4-aminobenzoate synthase, EC 4.1.3.38
   4-amino-4-deoxychorismate -> 4-Aminobenzoate + H+ + Pyruvate  (cytosol)
   Genes: WP_091757435.1 or WP_091760851.1

3. 1-deoxy-D-xylulose 5-phosphate synthase, EC 2.2.1.7
   Glyceraldehyde 3-phosphate + H+ + Pyruvate -> CO2 + 1-deoxy-D-xylulose 5-phosphate  (cytosol)
   Genes: WP_091756811.1

4. 1-deoxy-D-xylulose reductoisomerase, EC 1.1.1.267
   1-deoxy-D-xylulose 5-phosphate + H+ + Nicotinamide adenine dinucleotide phosphate - reduced -> 2-C-methyl-D-erythritol 4-phosphate + Nicotinamide adenine dinucleotide phosphate  (cytosol)
   Genes: WP_091755527.1

5. 2-C-methyl-D-erythritol 4-phosphate cytidylyltransferase, EC 2.7.7.60
   2-C-methyl-D-erythritol 4-phosphate + CTP + H+ -> 4-(cytidine 5'-diphospho)-2-C-methyl-D-erythritol + Diphosphate  (cytosol)
   Genes: WP_091759099.1 or WP_091761239.1

6. 4-(cytidine 5'-diphospho)-2-C-methyl-D-erythritol kinase, EC 2.7.1.148
   4-(cytidine 5'-diphospho)-2-C-methyl-D-erythritol + ATP -> 2-phospho-4-(cytidine 5'-diphospho)-2-C-methyl-D-erythritol + ADP + H+  (cytosol)
   Genes: WP_091761878.1

7. 2-C-methyl-D-erythritol 2,4-cyclodiphosphate synthase, EC 4.6.1.12
   2-phospho-4-(cytidine 5'-diphospho)-2-C-methyl-D-erythritol -> 2-C-methyl-D-erythritol 2,4-cyclodiphosphate + CMP  (cytosol)
   Genes: WP_091758408.1

8. 2C-methyl-D-erythritol 2,4 cyclodiphosphate dehydratase
   2-C-methyl-D-erythritol 2,4-cyclodiphosphate + Nicotinamide adenine dinucleotide - reduced -> 1-hydroxy-2-methyl-2-(E)-butenyl 4-diphosphate + H2O + Nicotinamide adenine dinucleotide  (cytosol)
   Genes: WP_091755523.1

9. 1-hydroxy-2-methyl-2-(E)-butenyl 4-diphosphate reductase (dmpp), EC 1.17.1.2
   H+ + 1-hydroxy-2-methyl-2-(E)-butenyl 4-diphosphate + Nicotinamide adenine dinucleotide - reduced -> Dimethylallyl diphosphate + H2O + Nicotinamide adenine dinucleotide  (cytosol)
   Genes: WP_091756285.1 or WP_091760546.1

10. Dimethylallyltranstransferase, EC 2.5.1.1
   Dimethylallyl diphosphate + Isopentenyl diphosphate -> Geranyl diphosphate + Diphosphate  (cytosol)
   Genes: WP_091756725.1 or WP_091758095.1

11. Geranyltranstransferase, EC 2.5.1.10
   Geranyl diphosphate + Isopentenyl diphosphate -> Farnesyl diphosphate + Diphosphate  (cytosol)
   Genes: WP_091756725.1 or WP_091758095.1 or WP_091762204.1

12. Octaprenyl pyrophosphate synthase, EC 2.5.1.90
   Farnesyl diphosphate + 5 Isopentenyl diphosphate -> All-trans-Octaprenyl diphosphate + 5 Diphosphate  (cytosol)
   Genes: WP_091758095.1 or WP_091763356.1

13. 1,4-dihydroxy-2-naphthoate octaprenyltransferase
   1,4-Dihydroxy-2-naphthoate + All-trans-Octaprenyl diphosphate -> 2-Demethylmenaquinone 8 + CO2 + H+ + Diphosphate  (cytosol)
   Genes: WP_091762869.1

14. S-adenosylmethione:2-demethylmenaquinone methyltransferase
   2-Demethylmenaquinone 8 + S-Adenosyl-L-methionine -> S-Adenosyl-L-homocysteine + H+ + Menaquinone 8  (cytosol)
   Genes: WP_091757543.1

15. L-aspartate oxidase
   L-Aspartate + Menaquinone 8 -> H+ + Iminoaspartate + Menaquinol 8  (cytosol)
   Genes: WP_091763006.1

16. Quinolinate synthase, EC 2.5.1.72
   Dihydroxyacetone phosphate + Iminoaspartate -> 2 H2O + Phosphate + Quinolinate  (cytosol)
   Genes: WP_091756641.1

17. Nicotinate-nucleotide diphosphorylase (carboxylating), EC 2.4.2.19
   2 H+ + 5-Phospho-alpha-D-ribose 1-diphosphate + Quinolinate -> CO2 + Nicotinate D-ribonucleotide + Diphosphate  (cytosol)
   Genes: WP_091762962.1

18. Isopentenyl-diphosphate D-isomerase, EC 5.3.3.2
   Isopentenyl diphosphate <-> Dimethylallyl diphosphate  (cytosol)
   Genes: WP_091757422.1

19. 1-hydroxy-2-methyl-2-(E)-butenyl 4-diphosphate reductase (ipdp), EC 1.17.1.2
   H+ + 1-hydroxy-2-methyl-2-(E)-butenyl 4-diphosphate + Nicotinamide adenine dinucleotide - reduced -> H2O + Isopentenyl diphosphate + Nicotinamide adenine dinucleotide  (cytosol)
   Genes: WP_091756285.1 or WP_091760546.1

20. Pyridoxine 5'-phosphate synthase
   1-deoxy-D-xylulose 5-phosphate + Nicotinamide adenine dinucleotide + O-Phospho-4-hydroxy-L-threonine -> CO2 + H+ + 2 H2O + Nicotinamide adenine dinucleotide - reduced + Pyridoxine 5'-phosphate + Phosphate  (cytosol)

21. Pyridoxine 5'-phosphate oxidase, EC 1.4.3.5
   O2 + Pyridoxine 5'-phosphate -> Hydrogen peroxide + Pyridoxal 5'-phosphate  (cytosol)
   Genes: WP_091761620.1

22. D-alanine transaminase
   D-Alanine + Pyridoxal 5'-phosphate -> Pyridoxamine 5'-phosphate + Pyruvate  (cytosol)
   Genes: WP_091757598.1

23. Hypothetical enyme, EC 3.1.3.74
   H2O + Pyridoxamine 5'-phosphate -> Phosphate + Pyridoxamine  (cytosol)
   Genes: WP_091757365.1

24. Pyridoxamine kinase, EC 2.7.1.35
   ATP + Pyridoxamine -> ADP + H+ + Pyridoxamine 5'-phosphate  (cytosol)
   Genes: WP_091755421.1

25. Pyridoxamine 5'-phosphate oxidase, EC 1.4.3.5
   H2O + O2 + Pyridoxamine 5'-phosphate -> Hydrogen peroxide + Ammonium + Pyridoxal 5'-phosphate  (cytosol)
   Genes: WP_091761620.1

26. Alanine transaminase
   L-Alanine + Pyridoxal 5'-phosphate -> Pyridoxamine 5'-phosphate + Pyruvate  (cytosol)
   Genes: WP_091757598.1

27. Pyridoxal 5-phosphate phosphatase, EC 3.1.3.74
   H2O + Pyridoxal 5'-phosphate -> Phosphate + Pyridoxal  (cytosol)
   Genes: WP_091755421.1 or WP_091757365.1 or WP_091762514.1

28. Pyridoxal kinase, EC 2.7.1.35
   ATP + Pyridoxal -> ADP + H+ + Pyridoxal 5'-phosphate  (cytosol)
   Genes: WP_091755421.1

29. Pyridoxine 5-phosphate phosphatase, EC 3.1.3.74
   H2O + Pyridoxine 5'-phosphate -> Phosphate + Pyridoxine  (cytosol)
   Genes: WP_091755421.1 or WP_091757365.1 or WP_091762514.1

30. Pyridoxine kinase, EC 2.7.1.35
   ATP + Pyridoxine -> ADP + H+ + Pyridoxine 5'-phosphate  (cytosol)
   Genes: WP_091755421.1

31. Dihydrofolate synthase, EC 6.3.2.17
   ATP + Dihydropteroate + L-Glutamate -> ADP + 7,8-Dihydrofolate + H+ + Phosphate  (cytosol)
   Genes: WP_091757864.1

32. Dihydrofolate reductase, EC 1.5.1.3
   7,8-Dihydrofolate + H+ + Nicotinamide adenine dinucleotide phosphate - reduced <-> Nicotinamide adenine dinucleotide phosphate + 5,6,7,8-Tetrahydrofolate  (cytosol)
   Genes: WP_091757925.1

33. Gamma-glutamylcysteine synthetase, EC 6.3.2.2
   ATP + L-Cysteine + L-Glutamate -> ADP + Gamma-L-Glutamyl-L-cysteine + H+ + Phosphate  (cytosol)
   Genes: WP_091759190.1

34. Glutathione synthetase, EC 6.3.2.3
   ATP + Gamma-L-Glutamyl-L-cysteine + Glycine -> ADP + Reduced glutathione + H+ + Phosphate  (cytosol)

35. Glutamyl-tRNA synthetase, EC 6.1.1.24
   ATP + L-Glutamate + TRNA (Glu) -> AMP + L-Glutamyl-tRNA(Glu) + Diphosphate  (cytosol)
   Genes: WP_091755666.1

36. Glutamyl-tRNA reductase, EC 1.2.1.70
   L-Glutamyl-tRNA(Glu) + H+ + Nicotinamide adenine dinucleotide phosphate - reduced -> L-Glutamate 1-semialdehyde + Nicotinamide adenine dinucleotide phosphate + TRNA (Glu)  (cytosol)
   Genes: WP_091762893.1

37. Glutamate-1-semialdehyde aminotransferase, EC 5.4.3.8
   L-Glutamate 1-semialdehyde <-> 5-Amino-4-oxopentanoate  (cytosol)
   Genes: WP_091755437.1 or WP_091762981.1

38. Porphobilinogen synthase, EC 4.2.1.24
   2 5-Amino-4-oxopentanoate -> H+ + 2 H2O + Porphobilinogen  (cytosol)
   Genes: WP_091762987.1

39. Hydroxymethylbilane synthase, EC 4.3.1.8
   H2O + 4 Porphobilinogen -> Hydroxymethylbilane + 4 Ammonium  (cytosol)
   Genes: WP_091762990.1

40. Uroporphyrinogen-III synthase, EC 4.2.1.75
   Hydroxymethylbilane -> H2O + Uroporphyrinogen III  (cytosol)
   Genes: WP_091762989.1

41. Uroporphyrinogen methyltransferase, EC 2.1.1.107
   2 S-Adenosyl-L-methionine + Uroporphyrinogen III -> 2 S-Adenosyl-L-homocysteine + Dihydrosirohydrochlorin + H+  (cytosol)
   Genes: WP_091760369.1

42. Sirohydrochlorin dehydrogenase (NAD), EC 1.3.1.76
   Dihydrosirohydrochlorin + Nicotinamide adenine dinucleotide -> H+ + Nicotinamide adenine dinucleotide - reduced + Sirohydrochlorin  (cytosol)
   Genes: WP_091760369.1

43. Sirohydrochlorin ferrochelatase, EC 4.99.1.4
   Fe2+ + Sirohydrochlorin -> 3 H+ + Siroheme  (cytosol)
   Genes: WP_091760369.1

44. SHCHD3
   Dihydrosirohydrochlorin + Nicotinamide adenine dinucleotide -> H+ + Nicotinamide adenine dinucleotide - reduced + Sirohydrochlorin 2  (cytosol)
   Genes: WP_091760369.1

45. Uroporphyrinogen decarboxylase (uroporphyrinogen III), EC 4.1.1.37
   4 H+ + Uroporphyrinogen III -> 4 CO2 + Coproporphyrinogen III  (cytosol)
   Genes: WP_091757380.1

46. Coproporphyrinogen oxidase (O2 required), EC 1.3.3.3
   Coproporphyrinogen III + 2 H+ + O2 -> 2 CO2 + 2 H2O + Protoporphyrinogen IX  (cytosol)
   Genes: WP_091757985.1

47. Protoporphyrinogen oxidase (aerobic), EC 1.3.3.4
   1.5 O2 + Protoporphyrinogen IX -> 3 H2O + Protoporphyrin  (cytosol)
   Genes: WP_091756844.1 or WP_091758750.1 or WP_091763022.1

48. Ferrochelatase, EC 4.99.1.1
   Fe2+ + Protoporphyrin -> 2 H+ + Protoheme  (cytosol)
   Genes: WP_091756785.1

49. Protoporphyrinogen oxidase (anaerobic), EC 1.3.3.4
   3 Fumarate + Protoporphyrinogen IX -> Protoporphyrin + 3 Succinate  (cytosol)
   Genes: WP_091763022.1

50. O-Phospho-4-hydroxy-L-threonine:2-oxoglutarate aminotransferase, EC 2.6.1.52
   L-Glutamate + 2-Oxo-3-hydroxy-4-phosphobutanoate <-> 2-Oxoglutarate + O-Phospho-4-hydroxy-L-threonine  (cytosol)
   Genes: WP_091761599.1

51. 2-oxoglutarate decarboxylase, EC 4.1.1.71
   2-Oxoglutarate + H+ + Thiamine diphosphate -> CO2 + Succinate semialdehyde-thiamin diphosphate anion  (cytosol)
   Genes: WP_091763325.1

52. 2-succinyl-6-hydroxy-2,4-cyclohexadiene 1-carboxylate synthase
   Isochorismate + Succinate semialdehyde-thiamin diphosphate anion -> 2-Succinyl-6-hydroxy-2,4-cyclohexadiene-1-carboxylate + Pyruvate + Thiamine diphosphate  (cytosol)
   Genes: WP_091763325.1

53. O-succinylbenzoate-CoA synthase, EC 4.2.1.113
   2-Succinyl-6-hydroxy-2,4-cyclohexadiene-1-carboxylate -> H2O + O-Succinylbenzoate  (cytosol)
   Genes: WP_091762855.1

54. O-succinylbenzoate-CoA ligase, EC 6.2.1.26
   ATP + Coenzyme A + O-Succinylbenzoate -> AMP + Diphosphate + O-Succinylbenzoyl-CoA  (cytosol)
   Genes: WP_091762865.1

55. Naphthoate synthase, EC 4.1.3.36
   O-Succinylbenzoyl-CoA -> Coenzyme A + 1,4-Dihydroxy-2-naphthoate  (cytosol)
   Genes: WP_091762860.1

56. Thiamin pyrophosphatase, EC 3.6.1.15
   H2O + Thiamine diphosphate -> H+ + Phosphate + Thiamin monophosphate  (cytosol)
   Genes: WP_091762139.1

57. Thiamine-phosphate kinase, EC 2.7.4.16
   ATP + Thiamin monophosphate -> ADP + Thiamine diphosphate  (cytosol)
   Genes: WP_091755648.1

58. 4-Hydroxy-L-threonine synthase, EC 4.2.3.1
   H2O + O-Phospho-4-hydroxy-L-threonine -> 4-Hydroxy-L-threonine + Phosphate  (cytosol)
   Genes: WP_091755793.1

59. 4-Hydroxy-L-threonine kinase, EC 2.7.1
   4-Hydroxy-L-threonine + ATP -> ADP + H+ + O-Phospho-4-hydroxy-L-threonine  (cytosol)

60. S-adenosylmethione:2-demthylmenaquinole methyltransferase (menaquinone 8), EC 2.1.1.163
   2-Demethylmenaquinol 8 + S-Adenosyl-L-methionine -> S-Adenosyl-L-homocysteine + H+ + Menaquinol 8  (cytosol)
   Genes: WP_091757543.1 or WP_091762921.1

61. Aspartate 1-decarboxylase, EC 4.1.1.15
   L-Aspartate + H+ -> Beta-Alanine + CO2  (cytosol)
   Genes: WP_091755693.1 or WP_091762964.1

62. Pantothenate synthase, EC 6.3.2.1
   Beta-Alanine + ATP + (R)-Pantoate -> AMP + H+ + (R)-Pantothenate + Diphosphate  (cytosol)
   Genes: WP_091757247.1 or WP_091762966.1

63. Pantothenate kinase, EC 2.7.1.33
   ATP + (R)-Pantothenate -> D-4'-Phosphopantothenate + ADP + H+  (cytosol)
   Genes: WP_091762298.1

64. Phosphopantothenate-cysteine ligase, EC 6.3.2.5
   D-4'-Phosphopantothenate + CTP + L-Cysteine -> N-((R)-4-Phosphopantothenoyl)-L-cysteine + CMP + H+ + Diphosphate  (cytosol)
   Genes: WP_091760763.1

65. Phosphopantothenoylcysteine decarboxylase, EC 4.1.1.36
   N-((R)-4-Phosphopantothenoyl)-L-cysteine + H+ -> CO2 + Pantetheine 4'-phosphate  (cytosol)
   Genes: WP_091760763.1

66. Pantetheine-phosphate adenylyltransferase, EC 2.7.7.3
   ATP + H+ + Pantetheine 4'-phosphate -> Dephospho-CoA + Diphosphate  (cytosol)
   Genes: WP_091755638.1

67. Dephospho-CoA kinase, EC 2.7.1.24
   ATP + Dephospho-CoA -> ADP + Coenzyme A + H+  (cytosol)
   Genes: WP_091760535.1

68. L-aspartate oxidase
   L-Aspartate + Ubiquinone-8 -> H+ + Iminoaspartate + Ubiquinol-8  (cytosol)
   Genes: WP_091763006.1

69. L-aspartate oxidase, EC 1.5.99
   L-Aspartate + Fumarate -> H+ + Iminoaspartate + Succinate  (cytosol)
   Genes: WP_091763006.1

70. L-aspartate oxidase, EC 1.4.3.16
   L-Aspartate + O2 -> H+ + Hydrogen peroxide + Iminoaspartate  (cytosol)
   Genes: WP_091763006.1

71. Cyclic pyranopterin monophosphate synthase, EC 4.1.99.18
   GTP + H2O -> Cyclic pyranopterin monophosphate + Diphosphate  (cytosol)
   Genes: WP_091760350.1 and WP_091761968.1

72. Molybdopterin synthase
   Cyclic pyranopterin monophosphate + Cu2+ + 2 MoaD Protein with thiocarboxylate -> 5 H+ + 2 MoaD Protein with carboxylate + Molybdopterin  (cytosol)

73. Molybdopterin synthase sulfurylase
   ATP + H+ + MoaD Protein with carboxylate -> MoaD Protein with bound AMP + Diphosphate  (cytosol)

74. MoaD sulfuration (nadh, assumed)
   IscS with bound sulfur + MoaD Protein with bound AMP + Nicotinamide adenine dinucleotide - reduced -> AMP + IscS sulfur acceptor protein + MoaD Protein with thiocarboxylate + Nicotinamide adenine dinucleotide  (cytosol)

75. ISC Cysteine desulfuration
   L-Cysteine + IscS sulfur acceptor protein -> L-Alanine + IscS with bound sulfur  (cytosol)
   Genes: WP_091757358.1 or WP_091757557.1

76. Molybdopterin adenylyltransferase, EC 2.7.7.75
   ATP + H+ + Molybdopterin -> Adenylated molybdopterin + Diphosphate  (cytosol)
   Genes: WP_091761792.1

77. Bis-molybdenum cofactor synthase
   Molybdenum cofactor + Adenylated molybdopterin -> AMP + Bis-molybdenum cofactor + Cu2+  (cytosol)
   Genes: WP_091761790.1

78. Bis-molybdopterin guanine dinucleotide synthase (single GDP)
   Bis-molybdenum cofactor + GTP + H+ -> Bis-molybdopterin mono-guanine dinucleotide + Diphosphate  (cytosol)

79. Bis-molybdopterin guanine dinucleotide synthase
   Bis-molybdopterin mono-guanine dinucleotide + GTP + H+ -> Bis-molybdopterin guanine dinucleotide + Diphosphate  (cytosol)

80. Molybdenum cofactor synthase
   2 H+ + Molybdate + Adenylated molybdopterin -> AMP + Cu2+ + H2O + Molybdenum cofactor  (cytosol)
   Genes: WP_091761790.1

81. 3,4-Dihydroxy-2-butanone-4-phosphate synthase, EC 4.1.99.12
   D-Ribulose 5-phosphate -> 3,4-dihydroxy-2-butanone 4-phosphate + Formate + H+  (cytosol)
   Genes: WP_091756912.1

82. Riboflavin synthase, EC 2.5.1.78
   4-(1-D-Ribitylamino)-5-aminouracil + 3,4-dihydroxy-2-butanone 4-phosphate -> 6,7-Dimethyl-8-(1-D-ribityl)lumazine + 2 H2O + Phosphate  (cytosol)
   Genes: WP_091760709.1 and WP_091760718.1

83. Riboflavin synthase, EC 2.5.1.9
   2 6,7-Dimethyl-8-(1-D-ribityl)lumazine -> 4-(1-D-Ribitylamino)-5-aminouracil + Riboflavin  (cytosol)
   Genes: WP_091760709.1 and WP_091760718.1

84. Riboflavin kinase, EC 2.7.1.26
   ATP + Riboflavin -> ADP + FMN + H+  (cytosol)
   Genes: WP_091756447.1 or WP_091760932.1

85. FMN adenylyltransferase, EC 2.7.7.2
   ATP + FMN + H+ -> Flavin adenine dinucleotide oxidized + Diphosphate  (cytosol)
   Genes: WP_091756447.1

86. FMN reductase, EC 1.5.1.42
   FMN + H+ + Nicotinamide adenine dinucleotide - reduced -> Reduced FMN + Nicotinamide adenine dinucleotide  (cytosol)
   Genes: WP_091757171.1 or WP_091759446.1 or WP_091759449.1

87. FMN reductase, EC 1.5.1.39
   FMN + H+ + Nicotinamide adenine dinucleotide phosphate - reduced -> Reduced FMN + Nicotinamide adenine dinucleotide phosphate  (cytosol)
   Genes: WP_091757171.1 or WP_091759449.1

88. Erythrose 4-phosphate dehydrogenase, EC 1.2.1.72
   D-Erythrose 4-phosphate + H2O + Nicotinamide adenine dinucleotide <-> 4-Phospho-D-erythronate + 2 H+ + Nicotinamide adenine dinucleotide - reduced  (cytosol)

89. Erythronate 4-phosphate (4per) dehydrogenase, EC 1.1.1.290
   4-Phospho-D-erythronate + Nicotinamide adenine dinucleotide <-> H+ + Nicotinamide adenine dinucleotide - reduced + 2-Oxo-3-hydroxy-4-phosphobutanoate  (cytosol)

90. Glutathione hydralase (periplasmic), EC 3.4.19, 3.4.19.13
   Reduced glutathione + H2O -> Cys-Gly + L-Glutamate  (periplasm)
   Genes: WP_091759190.1

91. GTP cyclohydrolase I, EC 3.5.4.16
   GTP + H2O -> 2-Amino-4-hydroxy-6-(erythro-1,2,3-trihydroxypropyl)dihydropteridine triphosphate + Formate + H+  (cytosol)
   Genes: WP_091758510.1 or WP_091759219.1

92. Dihydroneopterin triphosphate pyrophosphatase, EC 3.6.1.67
   2-Amino-4-hydroxy-6-(erythro-1,2,3-trihydroxypropyl)dihydropteridine triphosphate + H2O -> Dihydroneopterin monophosphate + H+ + Diphosphate  (cytosol)
   Genes: WP_091756164.1 or WP_091756277.1 or WP_091756983.1 or WP_091757767.1 or WP_091761004.1 or WP_091761498.1 or WP_091762139.1

93. Dihydroneopterin monophosphate dephosphorylase, EC 3.6.1.-
   Dihydroneopterin monophosphate + H2O -> Dihydroneopterin + Phosphate  (cytosol)
   Genes: WP_091756699.1 or WP_091756983.1 or WP_091757767.1 or WP_091761498.1

94. GTP cyclohydrolase II (25drapp), EC 3.5.4.25
   GTP + 3 H2O -> 2,5-Diamino-6-(ribosylamino)-4-(3H)-pyrimidinone 5'-phosphate + Formate + 2 H+ + Diphosphate  (cytosol)
   Genes: WP_091756912.1

95. Diaminohydroxyphosphoribosylaminopryrimidine deaminase (25drapp), EC 3.5.4.26
   2,5-Diamino-6-(ribosylamino)-4-(3H)-pyrimidinone 5'-phosphate + H+ + H2O -> 5-Amino-6-(5'-phosphoribosylamino)uracil + Ammonium  (cytosol)
   Genes: WP_091760721.1

96. 5-amino-6-(5-phosphoribosylamino)uracil reductase, EC 1.1.1.193
   5-Amino-6-(5'-phosphoribosylamino)uracil + H+ + Nicotinamide adenine dinucleotide phosphate - reduced -> 5-Amino-6-(5'-phosphoribitylamino)uracil + Nicotinamide adenine dinucleotide phosphate  (cytosol)
   Genes: WP_091756864.1

97. Pyrimidine phosphatase, EC 3.1.3.-
   5-Amino-6-(5'-phosphoribitylamino)uracil + H2O -> 4-(1-D-Ribitylamino)-5-aminouracil + Phosphate  (cytosol)

98. GTP diphosphokinase, EC 2.7.6.5
   ATP + GTP -> AMP + Guanosine 3'-diphosphate 5'-triphosphate + H+  (cytosol)
   Genes: WP_091757229.1

99. Guanosine 3'-diphosphate 5'-triphosphate 3'-diphosphatase, EC 3.1.7.2
   Guanosine 3'-diphosphate 5'-triphosphate + H2O -> GTP + Diphosphate  (cytosol)
   Genes: WP_091763298.1

100. Guanosine-5'-triphosphate,3'-diphosphate diphosphatase, EC 3.6.1.40
   Guanosine 3'-diphosphate 5'-triphosphate + H2O -> H+ + Phosphate + Guanosine 3',5'-bis(diphosphate)  (cytosol)
   Genes: WP_091763311.1

101. Guanosine-3',5'-bis(diphosphate) 3'-diphosphatase, EC 3.1.7.2
   H2O + Guanosine 3',5'-bis(diphosphate) -> GDP + Diphosphate  (cytosol)
   Genes: WP_091763298.1

102. Hydroxyethylthiazole kinase, EC 2.7.1.50
   4-Methyl-5-(2-hydroxyethyl)-thiazole + ATP -> 4-Methyl-5-(2-phosphoethyl)-thiazole + ADP + H+  (cytosol)

103. Thiamine-phosphate diphosphorylase, EC 2.5.1.3
   2-Methyl-4-amino-5-hydroxymethylpyrimidine diphosphate + 4-Methyl-5-(2-phosphoethyl)-thiazole + H+ -> Diphosphate + Thiamin monophosphate  (cytosol)

104. Hydroxymethylpyrimidine kinase (ATP), EC 2.7.1.49
   4-Amino-5-hydroxymethyl-2-methylpyrimidine + ATP -> 4-Amino-2-methyl-5-phosphomethylpyrimidine + ADP + H+  (cytosol)
   Genes: WP_091755421.1

105. Phosphomethylpyrimidine kinase, EC 2.7.4.7
   4-Amino-2-methyl-5-phosphomethylpyrimidine + ATP -> 2-Methyl-4-amino-5-hydroxymethylpyrimidine diphosphate + ADP  (cytosol)

106. 2-Methyl-4-amino-5-hydroxymethylpyrimidine diphosphatase
   2-Methyl-4-amino-5-hydroxymethylpyrimidine diphosphate + H2O -> 4-Amino-2-methyl-5-phosphomethylpyrimidine + H+ + Phosphate  (cytosol)
   Genes: WP_091762139.1

107. Isochorismate synthase, EC 5.4.4.2
   Chorismate <-> Isochorismate  (cytosol)
   Genes: WP_091763329.1

108. Isochorismatase, EC 3.3.2.1
   H2O + Isochorismate -> 2,3-Dihydro-2,3-dihydroxybenzoate + Pyruvate  (cytosol)

109. 2,3-dihydro-2,3-dihydroxybenzoate dehydrogenase, EC 1.3.1.28
   2,3-Dihydro-2,3-dihydroxybenzoate + Nicotinamide adenine dinucleotide <-> 2,3-Dihydroxybenzoate + H+ + Nicotinamide adenine dinucleotide - reduced  (cytosol)
   Genes: WP_091762003.1

110. 2,3-dihydroxybenzoate adenylate synthase, EC 2.7.7.58
   2,3-Dihydroxybenzoate + ATP + H+ -> (2,3-Dihydroxybenzoyl)adenylate + Diphosphate  (cytosol)

111. Enterochelin synthase
   3 (2,3-Dihydroxybenzoyl)adenylate + 3 L-seryl-AMP -> 6 AMP + Enterochelin + 9 H+  (cytosol)
   Genes: WP_091757286.1

112. 3-methyl-2-oxobutanoate hydroxymethyltransferase, EC 2.1.2.11
   3-Methyl-2-oxobutanoate + H2O + 5,10-Methylenetetrahydrofolate -> 2-Dehydropantoate + 5,6,7,8-Tetrahydrofolate  (cytosol)
   Genes: WP_091763061.1

113. 2-dehydropantoate 2-reductase, EC 1.1.1.169
   2-Dehydropantoate + H+ + Nicotinamide adenine dinucleotide phosphate - reduced -> Nicotinamide adenine dinucleotide phosphate + (R)-Pantoate  (cytosol)
   Genes: WP_091756491.1

114. NAD diphosphatase, EC 3.6.1.9
   H2O + Nicotinamide adenine dinucleotide -> AMP + 2 H+ + NMN  (cytosol)
   Genes: WP_091756030.1 or WP_091758225.1

115. NMN nucleosidase, EC 3.2.2.14
   H2O + NMN -> H+ + Nicotinamide + Alpha-D-Ribose 5-phosphate  (cytosol)

116. Nicotinamidase, EC 3.5.1.19
   H2O + Nicotinamide -> Nicotinate + Ammonium  (cytosol)
   Genes: WP_091757308.1 or WP_091758241.1 or WP_091759640.1

117. NAD kinase, EC 2.7.1.23
   ATP + Nicotinamide adenine dinucleotide -> ADP + H+ + Nicotinamide adenine dinucleotide phosphate  (cytosol)
   Genes: WP_091760904.1

118. NAD synthase (nh3), EC 6.3.1.5
   ATP + Deamino-NAD+ + Ammonium -> AMP + H+ + Nicotinamide adenine dinucleotide + Diphosphate  (cytosol)
   Genes: WP_091763062.1

119. (L-seryl)adenylate synthase
   ATP + H+ + L-Serine <-> Diphosphate + L-seryl-AMP  (cytosol)

120. Thiamine kinase, EC 2.7.1.89
   ATP + Thiamin -> ADP + H+ + Thiamin monophosphate  (cytosol)